Isoleucine, leucine, valine biosynthesis in Litorivicinus lipolyticus IMCC 1097

Genome GCF_009650135.1 (Gammaproteobacteria); 11 of 11 orthologous groups present.

- IlvA, Threonine deaminase (COG1171; EC 4.3.1.19): GH975_RS01440 (WP_153712800.1, 505 aa)
  L-threonine = 2-oxobutanoate + NH4(+)
- IlvB, Acetolactate synthase large subunit (COG0028; EC 2.2.1.6): GH975_RS10045 (WP_153714391.1, 580 aa)
  2 pyruvate + H(+) = (2S)-2-acetolactate + CO2
- IlvH, Acetolactate synthase small subunit (COG0440; EC 2.2.1.6): GH975_RS10040 (WP_153714390.1, 163 aa)
  2 pyruvate + H(+) = (2S)-2-acetolactate + CO2
- IlvC, Ketol-acid reductoisomerase (COG0059; EC 1.1.1.86): GH975_RS10035 (WP_153714389.1, 338 aa)
  (1) (2R)-2,3-dihydroxy-3-methylbutanoate + NADP(+) = (2S)-2-acetolactate + NADPH + H(+). (2) (2R,3R)-2,3-dihydroxy-3-methylpentanoate + NADP(+) = (S)-2-ethyl-2-hydroxy-3-oxobutanoate + NADPH + H(+)
- IlvD, Dihydroxyacid dehydratase (COG0129; EC 4.2.1.9): GH975_RS00435 (WP_153712606.1, 556 aa), GH975_RS02650 (WP_153713028.1, 593 aa), GH975_RS04050 (WP_153713291.1, 605 aa)
  (2R)-2,3-dihydroxy-3-methylbutanoate = 3-methyl-2-oxobutanoate + H2O
- LeuA, Isopropylmalate synthase (COG0119; EC 2.3.3.13): GH975_RS02555 (WP_211365827.1, 515 aa), GH975_RS07875 (WP_153713998.1, 312 aa)
  3-methyl-2-oxobutanoate + acetyl-CoA + H2O = (2S)-2-isopropylmalate + CoA + H(+)
- LeuC, 3-isopropylmalate dehydratase large subunit (COG0065; EC 4.2.1.33): GH975_RS03760 (WP_153713235.1, 469 aa)
  (2R,3S)-3-isopropylmalate = (2S)-2-isopropylmalate
- LeuD, 3-isopropylmalate dehydratase small subunit (COG0066; EC 4.2.1.33): GH975_RS03765 (WP_153713236.1, 213 aa)
  (2R,3S)-3-isopropylmalate = (2S)-2-isopropylmalate
- IlvE, Branched-chain amino acid aminotransferase (COG0115; EC 2.6.1.42): GH975_RS00405 (WP_153712600.1, 309 aa)
  L-leucine + 2-oxoglutarate = 4-methyl-2-oxopentanoate + L-glutamate
- AspB, Alanine aminotransferase (COG0436; EC 2.6.1.2): GH975_RS02720 (WP_153713042.1, 389 aa), GH975_RS04930 (WP_153713462.1, 396 aa), GH975_RS09465 (WP_153714286.1, 397 aa), GH975_RS11005 (WP_211365812.1, 398 aa), GH975_RS11480 (WP_153714653.1, 435 aa)
  L-alanine + 2-oxoglutarate = pyruvate + L-glutamate
- TyrB, Aromatic amino acid transferase (COG1448; EC 2.6.1.57): GH975_RS02230 (WP_153712951.1, 395 aa)
  an aromatic L-alpha-amino acid + 2-oxoglutarate = an aromatic oxo-acid + L-glutamate
